Pathway: Purine metabolism - Penicillium digitatum
KEGG pathway pdp00230
Organism: Penicillium digitatum (Eukaryotes > Fungi > Ascomycetes > Eurotiomycetes)
Projected from a reference pathway through KEGG orthologs, so not all of it need apply to this organism.
Class: Metabolism > Nucleotide metabolism

De novo purine biosynthesis, PRPP + glutamine => IMP (module M00048, complete in this genome):
1) 5-Phospho-alpha-D-ribose 1-diphosphate + L-Glutamine => 5-Phosphoribosylamine. 5-Phosphoribosylamine + Diphosphate + L-Glutamate <=> L-Glutamine + 5-Phospho-alpha-D-ribose 1-diphosphate + H2O (R01072, EC 2.4.2.14). Catalysed by amidophosphoribosyltransferase: PDIP_17040.
2) 5-Phosphoribosylamine => 5'-Phosphoribosylglycinamide. ATP + 5-Phosphoribosylamine + Glycine <=> ADP + Orthophosphate + 5'-Phosphoribosylglycinamide (R04144, EC 6.3.4.13). Catalysed by phosphoribosylamine--glycine ligase / phosphoribosylformylglycinamidine cyclo-ligase: PDIP_18190.
3) 5'-Phosphoribosylglycinamide => 5'-Phosphoribosyl-N-formylglycinamide. 10-Formyltetrahydrofolate + 5'-Phosphoribosylglycinamide <=> Tetrahydrofolate + 5'-Phosphoribosyl-N-formylglycinamide (R04325, EC 2.1.2.2). Catalysed by phosphoribosylglycinamide formyltransferase: PDIP_63800.
4) 5'-Phosphoribosyl-N-formylglycinamide => 2-(Formamido)-N1-(5'-phosphoribosyl)acetamidine. ATP + 5'-Phosphoribosyl-N-formylglycinamide + L-Glutamine + H2O <=> ADP + Orthophosphate + 2-(Formamido)-N1-(5'-phosphoribosyl)acetamidine + L-Glutamate (R04463, EC 6.3.5.3). Catalysed by phosphoribosylformylglycinamidine synthase: PDIP_51190.
5) 2-(Formamido)-N1-(5'-phosphoribosyl)acetamidine => Aminoimidazole ribotide. ATP + 2-(Formamido)-N1-(5'-phosphoribosyl)acetamidine <=> ADP + Orthophosphate + Aminoimidazole ribotide (R04208, EC 6.3.3.1). Catalysed by phosphoribosylamine--glycine ligase / phosphoribosylformylglycinamidine cyclo-ligase: PDIP_18190.
6) Aminoimidazole ribotide => 5-Carboxyamino-1-(5-phospho-D-ribosyl)imidazole. Reaction R07404. No gene is listed for this step.
7) 5-Carboxyamino-1-(5-phospho-D-ribosyl)imidazole <=> 1-(5-Phospho-D-ribosyl)-5-amino-4-imidazolecarboxylate. Reaction R07405. No gene is listed for this step.
Alternative to steps 6-7: Aminoimidazole ribotide <=> 1-(5-Phospho-D-ribosyl)-5-amino-4-imidazolecarboxylate. 1-(5-Phospho-D-ribosyl)-5-amino-4-imidazolecarboxylate <=> Aminoimidazole ribotide + CO2 (R04209, EC 4.1.1.21). Catalysed by phosphoribosylaminoimidazole carboxylase: PDIP_43260.
8) 1-(5-Phospho-D-ribosyl)-5-amino-4-imidazolecarboxylate <=> 1-(5'-Phosphoribosyl)-5-amino-4-(N-succinocarboxamide)-imidazole. ATP + 1-(5-Phospho-D-ribosyl)-5-amino-4-imidazolecarboxylate + L-Aspartate <=> ADP + Orthophosphate + 1-(5'-Phosphoribosyl)-5-amino-4-(N-succinocarboxamide)-imidazole (R04591, EC 6.3.2.6). Catalysed by phosphoribosylaminoimidazole-succinocarboxamide synthase: PDIP_00470.
9) 1-(5'-Phosphoribosyl)-5-amino-4-(N-succinocarboxamide)-imidazole <=> 1-(5'-Phosphoribosyl)-5-amino-4-imidazolecarboxamide. 1-(5'-Phosphoribosyl)-5-amino-4-(N-succinocarboxamide)-imidazole <=> Fumarate + 1-(5'-Phosphoribosyl)-5-amino-4-imidazolecarboxamide (R04559, EC 4.3.2.2). Catalysed by adenylosuccinate lyase: PDIP_31960.
10) 1-(5'-Phosphoribosyl)-5-amino-4-imidazolecarboxamide => 1-(5'-Phosphoribosyl)-5-formamido-4-imidazolecarboxamide. 10-Formyltetrahydrofolate + 1-(5'-Phosphoribosyl)-5-amino-4-imidazolecarboxamide <=> Tetrahydrofolate + 1-(5'-Phosphoribosyl)-5-formamido-4-imidazolecarboxamide (R04560, EC 2.1.2.3). Catalysed by phosphoribosylaminoimidazolecarboxamide formyltransferase / IMP cyclohydrolase: PDIP_12230.
11) 1-(5'-Phosphoribosyl)-5-formamido-4-imidazolecarboxamide <=> IMP. IMP + H2O <=> 1-(5'-Phosphoribosyl)-5-formamido-4-imidazolecarboxamide (R01127, EC 3.5.4.10). Catalysed by phosphoribosylaminoimidazolecarboxamide formyltransferase / IMP cyclohydrolase: PDIP_12230.

Adenine ribonucleotide degradation, AMP => Urate (module M00958, complete in this genome):
1) AMP => IMP. AMP + H2O <=> IMP + Ammonia (R00181, EC 3.5.4.6). Catalysed by AMP deaminase: PDIP_42040.
2) IMP => Inosine. IMP + H2O <=> Inosine + Orthophosphate (R01126, EC 3.1.3.99, 3.1.3.-). Catalysed by IMP and pyridine-specific 5'-nucleotidase: PDIP_77910.
3) From the substrate of step 1: AMP => Adenosine. Reaction R00183. No gene is listed for this step.
4) Adenosine => Inosine. Adenosine + H2O <=> Inosine + Ammonia (R01560, EC 3.5.4.4). Catalysed by adenosine deaminase CECR1: PDIP_45010.
5) Inosine <=> Hypoxanthine. Inosine + Orthophosphate <=> Hypoxanthine + alpha-D-Ribose 1-phosphate (R01863, EC 2.4.2.1). Catalysed by purine-nucleoside phosphorylase: PDIP_18870.
6) Hypoxanthine => Xanthine. Hypoxanthine + NAD+ + H2O <=> Xanthine + NADH + H+ (R01768, EC 1.17.1.4). Catalysed by xanthine dehydrogenase/oxidase: PDIP_33700. Alternatively: Hypoxanthine + Oxygen + H2O <=> Xanthine + Hydrogen peroxide (R01769, EC 1.17.3.2). Catalysed by xanthine dehydrogenase/oxidase: PDIP_33700.
7) Xanthine => Urate. Xanthine + NAD+ + H2O <=> Urate + NADH + H+ (R02103, EC 1.17.1.4). Catalysed by xanthine dehydrogenase/oxidase: PDIP_33700. Alternatively: Xanthine + H2O + Oxygen <=> Urate + Hydrogen peroxide (R02107, EC 1.17.3.2). Catalysed by xanthine dehydrogenase/oxidase: PDIP_33700.

Adenine ribonucleotide biosynthesis, IMP => ADP,ATP (module M00049, complete in this genome):
1) IMP => N6-(1,2-Dicarboxyethyl)-AMP. GTP + IMP + L-Aspartate <=> GDP + Orthophosphate + N6-(1,2-Dicarboxyethyl)-AMP (R01135, EC 6.3.4.4). Catalysed by adenylosuccinate synthase: PDIP_65320.
2) N6-(1,2-Dicarboxyethyl)-AMP => AMP. N6-(1,2-Dicarboxyethyl)-AMP <=> Fumarate + AMP (R01083, EC 4.3.2.2). Catalysed by adenylosuccinate lyase: PDIP_31960.
3) AMP <=> ADP. ATP + AMP <=> 2 ADP (R00127, EC 2.7.4.3). Catalysed by adenylate kinase: PDIP_34640. Alternatively: Nucleoside triphosphate + AMP <=> NDP + ADP (R00333, EC 2.7.4.10). Catalysed by nucleoside-triphosphate--adenylate kinase: PDIP_83960.
4) ADP <=> ATP. ATP + NDP <=> ADP + Nucleoside triphosphate (R00331, EC 2.7.4.6). Catalysed by nucleoside-diphosphate kinase: PDIP_48830.

Guanine ribonucleotide biosynthesis, IMP => GDP,GTP (module M00050, complete in this genome):
1) IMP => Xanthosine 5'-phosphate. IMP + NAD+ + H2O <=> Xanthosine 5'-phosphate + NADH + H+ (R01130, EC 1.1.1.205). Catalysed by IMP dehydrogenase: PDIP_71100.
2) Xanthosine 5'-phosphate => GMP. ATP + Xanthosine 5'-phosphate + Ammonia <=> AMP + Diphosphate + GMP (R01230, EC 6.3.5.2). Catalysed by GMP synthase (glutamine-hydrolysing): PDIP_40720. Alternatively: ATP + Xanthosine 5'-phosphate + L-Glutamine + H2O <=> AMP + Diphosphate + GMP + L-Glutamate (R01231, EC 6.3.5.2). Catalysed by GMP synthase (glutamine-hydrolysing): PDIP_40720.
3) GMP <=> GDP. ATP + GMP <=> ADP + GDP (R00332, EC 2.7.4.8). Catalysed by guanylate kinase: PDIP_41860.
4) GDP <=> GTP. ATP + GDP <=> ADP + GTP (R00330, EC 2.7.4.6). Catalysed by nucleoside-diphosphate kinase: PDIP_48830.

Deoxyribonucleotide biosynthesis, ADP/GDP/CDP/UDP => dATP/dGTP/dCTP/dUTP (module M00053, complete in this genome):
1) ADP => dADP. dADP + Thioredoxin disulfide + H2O <=> Thioredoxin + ADP (R02017, EC 1.17.4.1). Catalysed by ribonucleoside-diphosphate reductase subunit M1: PDIP_13460; ribonucleoside-diphosphate reductase subunit M2: PDIP_59320.
2) dADP <=> dATP. ATP + dADP <=> ADP + dATP (R01137, EC 2.7.4.6). Catalysed by nucleoside-diphosphate kinase: PDIP_48830.
3) New starting compound: GDP => dGDP. dGDP + Thioredoxin disulfide + H2O <=> GDP + Thioredoxin (R02019, EC 1.17.4.1). Catalysed by ribonucleoside-diphosphate reductase subunit M1: PDIP_13460; ribonucleoside-diphosphate reductase subunit M2: PDIP_59320.
4) dGDP <=> dGTP. ATP + dGDP <=> ADP + dGTP (R01857, EC 2.7.4.6). Catalysed by nucleoside-diphosphate kinase: PDIP_48830.
5) New starting compound: CDP => dCDP. dCDP + Thioredoxin disulfide + H2O <=> Thioredoxin + CDP (R02024, EC 1.17.4.1). Catalysed by ribonucleoside-diphosphate reductase subunit M1: PDIP_13460; ribonucleoside-diphosphate reductase subunit M2: PDIP_59320.
6) dCDP => dCTP. ATP + dCDP <=> ADP + dCTP (R02326, EC 2.7.4.6). Catalysed by nucleoside-diphosphate kinase: PDIP_48830.
7) New starting compound: UDP => dUDP. dUDP + Thioredoxin disulfide + H2O <=> Thioredoxin + UDP (R02018, EC 1.17.4.1). Catalysed by ribonucleoside-diphosphate reductase subunit M1: PDIP_13460; ribonucleoside-diphosphate reductase subunit M2: PDIP_59320.
8) dUDP => dUTP. ATP + dUDP <=> ADP + dUTP (R02331, EC 2.7.4.6). Catalysed by nucleoside-diphosphate kinase: PDIP_48830.

Purine degradation, xanthine => urea (module M00546, partly present):
1) Xanthine => Urate. Reaction R02103 (PDIP_33700), as in step 7 of module M00958. Alternatively: Reaction R02107 (PDIP_33700), as in step 7 of module M00958.
2) Urate => 5-Hydroxyisourate. Urate + Oxygen + H2O <=> 5-Hydroxyisourate + Hydrogen peroxide (R02106, EC 1.7.3.3). Catalysed by urate oxidase: PDIP_63940.
3) 5-Hydroxyisourate => 5-Hydroxy-2-oxo-4-ureido-2,5-dihydro-1H-imidazole-5-carboxylate. 5-Hydroxyisourate + H2O <=> 5-Hydroxy-2-oxo-4-ureido-2,5-dihydro-1H-imidazole-5-carboxylate (R06601, EC 3.5.2.17). Catalysed by 5-hydroxyisourate hydrolase: PDIP_29700.
4) 5-Hydroxy-2-oxo-4-ureido-2,5-dihydro-1H-imidazole-5-carboxylate => (S)-Allantoin. Reaction R06604. No gene is listed for this step.
5) (S)-Allantoin <=> Allantoate. (S)-Allantoin + H2O <=> Allantoate (R02425, EC 3.5.2.5). Catalysed by allantoinase: PDIP_75890.
6) Allantoate <=> Urea. Allantoate + H2O <=> (S)-Ureidoglycolate + Urea (R02422, EC 3.5.3.4). Catalysed by allantoicase: PDIP_30220.

Guanine ribonucleotide degradation, GMP => Urate (module M00959, partly present):
1) GMP => Guanosine. Reaction R01227. No gene is listed for this step.
2) Guanosine <=> Guanine. Guanosine + Orthophosphate <=> Guanine + alpha-D-Ribose 1-phosphate (R02147, EC 2.4.2.1). Catalysed by purine-nucleoside phosphorylase: PDIP_18870.
3) Guanine => Xanthine. Guanine + H2O <=> Xanthine + Ammonia (R01676, EC 3.5.4.3). Catalysed by guanine deaminase: PDIP_47150, PDIP_67700.
4) Xanthine => Urate. Reaction R02103 (PDIP_33700), as in step 7 of module M00958. Alternatively: Reaction R02107 (PDIP_33700), as in step 7 of module M00958.

Further reactions:
D-Ribose 5-phosphate => 5-Phospho-alpha-D-ribose 1-diphosphate. ATP + D-Ribose 5-phosphate <=> AMP + 5-Phospho-alpha-D-ribose 1-diphosphate (R01049, EC 2.7.6.1). Catalysed by ribose-phosphate pyrophosphokinase: PDIP_23660, PDIP_47450.
1-(5'-Phosphoribosyl)-5-amino-4-imidazolecarboxamide <=> 5-Amino-4-imidazolecarboxyamide. 1-(5'-Phosphoribosyl)-5-amino-4-imidazolecarboxamide + Diphosphate <=> 5-Amino-4-imidazolecarboxyamide + 5-Phospho-alpha-D-ribose 1-diphosphate (R04378, EC 2.4.2.7). Catalysed by adenine phosphoribosyltransferase: PDIP_56490.
Adenine => Hypoxanthine. Adenine + H2O <=> Hypoxanthine + Ammonia (R01244, EC 3.5.4.2). Catalysed by adenine deaminase: PDIP_19640.
Adenine <=> Deoxyadenosine. Deoxyadenosine + Orthophosphate <=> Adenine + 2-Deoxy-D-ribose 1-phosphate (R02557, EC 2.4.2.1). Catalysed by purine-nucleoside phosphorylase: PDIP_18870.
dAMP <=> dADP. ATP + dAMP <=> ADP + dADP (R01547, EC 2.7.4.3). Catalysed by adenylate kinase: PDIP_34640.
dAMP <=> Deoxyadenosine. dAMP + H2O <=> Deoxyadenosine + Orthophosphate (R02088, EC 3.1.3.89). Catalysed by 5'-deoxynucleotidase: PDIP_16710.
Deoxyadenosine => Deoxyinosine. Deoxyadenosine + H2O <=> Deoxyinosine + Ammonia (R02556, EC 3.5.4.4). Catalysed by adenosine deaminase CECR1: PDIP_45010.
Deoxyinosine <=> Hypoxanthine. Deoxyinosine + Orthophosphate <=> Hypoxanthine + 2-Deoxy-D-ribose 1-phosphate (R02748, EC 2.4.2.1). Catalysed by purine-nucleoside phosphorylase: PDIP_18870.
Adenine => 8-Hydroxyadenine. Adenine + NAD+ + H2O <=> 8-Hydroxyadenine + NADH + H+ (R12987, EC 1.17.1.4). Catalysed by xanthine dehydrogenase/oxidase: PDIP_33700.
8-Hydroxyadenine => 2,8-Dihydroxyadenine. 8-Hydroxyadenine + NAD+ + H2O <=> 2,8-Dihydroxyadenine + NADH + H+ (R12988, EC 1.17.1.4). Catalysed by xanthine dehydrogenase/oxidase: PDIP_33700.
8-Hydroxyadenine => 2,8-Dihydroxyadenine. 8-Hydroxyadenine + H2O + Oxygen <=> 2,8-Dihydroxyadenine + Hydrogen peroxide (R12990, EC 1.17.3.2). Catalysed by xanthine dehydrogenase/oxidase: PDIP_33700.
Adenine => 8-Hydroxyadenine. Adenine + H2O + Oxygen <=> 8-Hydroxyadenine + Hydrogen peroxide (R12989, EC 1.17.3.2). Catalysed by xanthine dehydrogenase/oxidase: PDIP_33700.
AMP <=> Adenine. AMP + Diphosphate <=> Adenine + 5-Phospho-alpha-D-ribose 1-diphosphate (R00190, EC 2.4.2.7). Catalysed by adenine phosphoribosyltransferase: PDIP_56490.
Adenosine <=> AMP. ATP + Adenosine <=> ADP + AMP (R00185, EC 2.7.1.20). Catalysed by adenosine kinase: PDIP_50070.
Adenosine <=> Adenine. Adenosine + Orthophosphate <=> Adenine + alpha-D-Ribose 1-phosphate (R01561, EC 2.4.2.1). Catalysed by purine-nucleoside phosphorylase: PDIP_18870.
Xanthosine <=> Xanthine. Xanthosine + Orthophosphate <=> Xanthine + alpha-D-Ribose 1-phosphate (R02297, EC 2.4.2.1). Catalysed by purine-nucleoside phosphorylase: PDIP_18870.
(S)-Ureidoglycolate <=> Urea + Glyoxylate. (S)-Ureidoglycolate <=> Glyoxylate + Urea (R00776, EC 4.3.2.3). Catalysed by ureidoglycolate lyase: PDIP_02160.
Urea => HCO3- + Ammonia. Urea + 2 H2O <=> HCO3- + 2 Ammonia (R13420, EC 3.5.1.5). Catalysed by urease: PDIP_20570.
ADP => AMP. ADP + H2O <=> AMP + Orthophosphate (R00122, EC 3.6.1.5). Catalysed by Golgi apyrase: PDIP_57120.
ADP => P1,P4-Bis(5'-adenosyl)tetraphosphate. ADP + ATP <=> Orthophosphate + P1,P4-Bis(5'-adenosyl)tetraphosphate (R00126, EC 2.7.7.53). Catalysed by sulfate adenylyltransferase (ADP) / ATP adenylyltransferase: PDIP_02700.
ATP => ADP. ATP + H2O <=> ADP + Orthophosphate (R00086, EC 3.6.1.5). Catalysed by Golgi apyrase: PDIP_57120.
ATP => 3',5'-Cyclic AMP. ATP <=> 3',5'-Cyclic AMP + Diphosphate (R00089, EC 4.6.1.1). Catalysed by adenylate cyclase: PDIP_79470.
GDP => GMP. GDP + H2O <=> GMP + Orthophosphate (R00328, EC 3.6.1.5). Catalysed by Golgi apyrase: PDIP_57120.
dGTP => dGMP. dGTP + H2O <=> dGMP + Diphosphate (R01855, EC 3.6.1.-). Catalysed by XTP/dITP diphosphohydrolase: PDIP_20890, PDIP_22240.
dGMP <=> Deoxyguanosine. dGMP + H2O <=> Deoxyguanosine + Orthophosphate (R01968, EC 3.1.3.89). Catalysed by 5'-deoxynucleotidase: PDIP_16710.
dGMP <=> dGDP. ATP + dGMP <=> ADP + dGDP (R02090, EC 2.7.4.8). Catalysed by guanylate kinase: PDIP_41860.
N6-Succino-2-amino-2'-deoxyadenylate => dZMP. N6-Succino-2-amino-2'-deoxyadenylate <=> dZMP + Fumarate (R12851, EC 4.3.2.2). Catalysed by adenylosuccinate lyase: PDIP_31960.
dZMP => dZDP. dZMP + ATP <=> dZDP + ADP (R12852, EC 2.7.4.8). Catalysed by guanylate kinase: PDIP_41860.
dZDP => dZTP. dZDP + ATP <=> dZTP + ADP (R12853, EC 2.7.4.6). Catalysed by nucleoside-diphosphate kinase: PDIP_48830.
Deoxyguanosine <=> Guanine. Deoxyguanosine + Orthophosphate <=> Guanine + 2-Deoxy-D-ribose 1-phosphate (R01969, EC 2.4.2.1). Catalysed by purine-nucleoside phosphorylase: PDIP_18870.
GTP => GDP. GTP + H2O <=> GDP + Orthophosphate (R00335, EC 3.6.1.5). Catalysed by Golgi apyrase: PDIP_57120.
Guanosine 3'-diphosphate 5'-triphosphate <=> Guanosine 3',5'-bis(diphosphate). Guanosine 3'-diphosphate 5'-triphosphate + H2O <=> Guanosine 3',5'-bis(diphosphate) + Orthophosphate (R03409, EC 3.6.1.11). Catalysed by exopolyphosphatase: PDIP_48920.
GTP => 3',5'-Cyclic GMP. GTP <=> 3',5'-Cyclic GMP + Diphosphate (R00434, EC 4.6.1.1). Catalysed by adenylate cyclase: PDIP_79470.
P1,P3-Bis(5'-adenosyl) triphosphate => ADP. P1,P3-Bis(5'-adenosyl) triphosphate + H2O <=> ADP + AMP (R00187, EC 3.6.1.29). Catalysed by bis(5'-adenosyl)-triphosphatase: PDIP_16700.
ITP => IDP. ITP + H2O <=> IDP + Orthophosphate (R00719, EC 3.6.1.5). Catalysed by Golgi apyrase: PDIP_57120.
IDP <=> ITP. ATP + IDP <=> ADP + ITP (R00722, EC 2.7.4.6). Catalysed by nucleoside-diphosphate kinase: PDIP_48830.
ITP => IMP. ITP + H2O <=> IMP + Diphosphate (R00720, EC 3.6.1.66). Catalysed by XTP/dITP diphosphohydrolase: PDIP_20890, PDIP_22240.
IDP => IMP. IDP + H2O <=> IMP + Orthophosphate (R00961, EC 3.6.1.5). Catalysed by Golgi apyrase: PDIP_57120.
ADP-ribose => D-Ribose 5-phosphate. ADP-ribose + H2O <=> AMP + D-Ribose 5-phosphate (R01054, EC 3.6.1.13, 3.6.1.-). Catalysed by ADP-ribose diphosphatase: PDIP_44740, PDIP_52070.
ADP-ribose => alpha-D-Ribose 1-phosphate. ADP-ribose + H2O <=> alpha-D-Ribose 1-phosphate + AMP (R01885, EC 3.6.1.21). Catalysed by ADP-sugar diphosphatase: PDIP_52080.
alpha-D-Ribose 1-phosphate <=> D-Ribose 5-phosphate (R01057, EC 5.4.2.2). Catalysed by phosphoglucomutase: PDIP_08120, PDIP_74240.
XTP => Xanthosine 5'-phosphate. XTP + H2O <=> Xanthosine 5'-phosphate + Diphosphate (R02720, EC 3.6.1.66). Catalysed by XTP/dITP diphosphohydrolase: PDIP_20890, PDIP_22240.
dIDP <=> dITP. ATP + dIDP <=> ADP + dITP (R03530, EC 2.7.4.6). Catalysed by nucleoside-diphosphate kinase: PDIP_48830.
dITP => 2'-Deoxyinosine 5'-phosphate. dITP + H2O <=> 2'-Deoxyinosine 5'-phosphate + Diphosphate (R03531, EC 3.6.1.66). Catalysed by XTP/dITP diphosphohydrolase: PDIP_20890, PDIP_22240.
Sulfate => Adenylyl sulfate. ATP + Sulfate <=> Diphosphate + Adenylyl sulfate (R00529, EC 2.7.7.4). Catalysed by sulfate adenylyltransferase: PDIP_00760.
Adenylyl sulfate => 3'-Phosphoadenylyl sulfate. ATP + Adenylyl sulfate <=> ADP + 3'-Phosphoadenylyl sulfate (R00509, EC 2.7.1.25). Catalysed by adenylylsulfate kinase: PDIP_30960.
Adenylyl sulfate => P1,P4-Bis(5'-adenosyl)tetraphosphate. Adenylyl sulfate + ATP <=> Sulfate + P1,P4-Bis(5'-adenosyl)tetraphosphate (R01618, EC 2.7.7.53). Catalysed by sulfate adenylyltransferase (ADP) / ATP adenylyltransferase: PDIP_02700.

Compounds on the reference map, across all species:
ATP; ADP; CO2; Ammonia; AMP; GDP; Glycine; DNA; GTP; RNA; Glyoxylate; 3'-Phosphoadenylyl sulfate; Adenosine 3',5'-bisphosphate; Sulfate; L-Glutamine; ITP; Urea; IDP; D-Ribose 5-phosphate; 5-Phospho-alpha-D-ribose 1-diphosphate; IMP; dATP; GMP; Adenine; Carbamoyl phosphate; dADP; Oxalate; Adenosine; Adenylyl sulfate; Guanine; Hypoxanthine; dGTP; HCO3-; Inosine; ADP-ribose; Deoxyguanosine; dAMP; dGDP; dGMP; Urate; Xanthine; Guanosine; Allantoate; Deoxyadenosine; 3',5'-Cyclic AMP; (S)-Ureidoglycolate; alpha-D-Ribose 1-phosphate; Xanthosine 5'-phosphate; XTP; Oxalureate; 3',5'-Cyclic GMP; Guanosine 3',5'-bis(diphosphate); P1,P4-Bis(5'-adenosyl)tetraphosphate; P1,P4-Bis(5'-guanosyl) tetraphosphate; dIDP; dITP; 3'-AMP; Oxamate; Xanthosine; (S)-Ureidoglycine; (R)(-)-Allantoin; (S)-Allantoin; 2',3'-Cyclic AMP; N-Formiminoglycine; 5-Phosphoribosylamine; Aminoimidazole ribotide; Adenosine tetraphosphate; Inosine 5'-tetraphosphate; N6-(1,2-Dicarboxyethyl)-AMP; 5'-Phosphoribosylglycinamide; 5-Amino-4-imidazolecarboxyamide; 5'-Phosphoribosyl-N-formylglycinamide; P1,P4-Bis(5'-xanthosyl) tetraphosphate; Guanosine 3'-diphosphate 5'-triphosphate; 2-(Formamido)-N1-(5'-phosphoribosyl)acetamidine; 1-(5'-Phosphoribosyl)-5-amino-4-imidazolecarboxamide; 1-(5'-Phosphoribosyl)-5-formamido-4-imidazolecarboxamide; 1-(5-Phospho-D-ribosyl)-5-amino-4-imidazolecarboxylate; 1-(5'-Phosphoribosyl)-5-amino-4-(N-succinocarboxamide)-imidazole; 5-Aminoimidazole; Deoxyinosine; Urate-3-ribonucleoside; 5-Ureido-4-imidazole carboxylate; 5-Amino-4-imidazole carboxylate; Acetyl adenylate; Guanosine 3'-phosphate; 2',3'-Cyclic GMP; Imidazolone; 2'-Deoxyinosine 5'-phosphate; P1,P3-Bis(5'-adenosyl) triphosphate; 5'-Benzoylphosphoadenosine; 5'-Butyrylphosphoinosine; 5-Hydroxyisourate; 5-Hydroxy-2-oxo-4-ureido-2,5-dihydro-1H-imidazole-5-carboxylate; 5-Carboxyamino-1-(5-phospho-D-ribosyl)imidazole; N6-Succino-2-amino-2'-deoxyadenylate; dZMP; dZDP; dZTP; 8-Hydroxyadenine; 2,8-Dihydroxyadenine

Modules complete in this genome:
De novo purine biosynthesis, PRPP + glutamine => IMP (M00048)
Adenine ribonucleotide biosynthesis, IMP => ADP,ATP (M00049)
Guanine ribonucleotide biosynthesis, IMP => GDP,GTP (M00050)
Deoxyribonucleotide biosynthesis, ADP/GDP/CDP/UDP => dATP/dGTP/dCTP/dUTP (M00053)
PRPP biosynthesis, ribose-5P => PRPP (M00005)
Adenine ribonucleotide degradation, AMP => Urate (M00958)

Related pathways:
Pentose phosphate pathway; Arginine biosynthesis; Alanine, aspartate and glutamate metabolism; Glycine, serine and threonine metabolism; Histidine metabolism; Glyoxylate and dicarboxylate metabolism; Thiamine metabolism; Riboflavin metabolism; Folate biosynthesis
